Toluene degradation - Pulveribacter suum
KEGG pathway melm00623
Organism: Pulveribacter suum (Prokaryotes > Bacteria > Betaproteobacteria > Pulveribacter)
Genes are placed on KEGG's reference pathway by orthology. The organism may not use every step.
Class: Metabolism > Xenobiotics biodegradation and metabolism

## Reactions
3-Chloro-2-methyldienelactone => 3-Chloro-2-methylmaleylacetate. 3-Chloro-2-methyldienelactone + H2O <=> 3-Chloro-2-methylmaleylacetate (R09220, EC 3.1.1.45). Catalysed by carboxymethylenebutenolidase: C7H73_02595.
2-Chloro-5-methyl-cis-dienelactone => 2-Chloro-5-methylmaleylacetate. 2-Chloro-5-methyl-cis-dienelactone + H2O <=> 2-Chloro-5-methylmaleylacetate (R09222, EC 3.1.1.45). Catalysed by carboxymethylenebutenolidase: C7H73_02595.
